Organism: Theobroma cacao
Source: CocoaCyc enzyme list, placed on PMN pathways by enzyme name (computationally predicted pathway/genome database)

Reactions in order:
1. L-homoserine + ATP => H+ + O-phospho-L-homoserine + ADP (EC 2.7.1.39)
   enzyme: homoserine kinase, encoded by Thecc.02G146400
2. O-phospho-L-homoserine + H2O => phosphate + L-threonine (EC 4.2.3.1)
   enzyme: threonine synthase, encoded by Thecc.09G082400, Thecc.06G116900

Genes (3): Thecc.02G146400, Thecc.09G082400, Thecc.06G116900

Pathway name: L-threonine biosynthesis

Identifier: HOMOSER-THRESYN-PWY
Pathway class: L-threonine Biosynthesis
Part of: superpathway of L-threonine biosynthesis; superpathway of L-isoleucine biosynthesis I; superpathway of L-lysine, L-threonine and L-methionine biosynthesis II
Linked pathways: L-threonine -> L-isoleucine biosynthesis I (from threonine); L-homoserine -> L-homoserine biosynthesis
Evidence in the reference record: experimental

Summary (from the reference record of this pathway):
General Background: The amino-acid L-aspartate is central to the synthesis of several other amino-acids (see superpathway of lysine, threonine and methionine biosynthesis II), amongst those is L-threonine. Although the pathway presented here starts from L-homoserine, the branch point in aspartate metabolism leading to threonine is O-phospho-L-homoserine. The conversion of L-homoserine into L-threonine involves two enzymes: homoserine kinase and threonine synthase. Both of these steps are catalyzed in the chloroplast.
